Cellular respiration > oxidative phosphorylation > NADH dehydrogenase complex > module P (proton translocation) > component ND4L/NQO11
Ceratophyllum demersum, MapMan bin assignment (PLAZA 5.0)

Identifier: 2.4.1.3.5
Parent bin: Cellular respiration > oxidative phosphorylation > NADH dehydrogenase complex > module P (proton translocation)

Genes assigned to this bin (1):
- CDE02G0407
